Linoleic acid metabolism in Strongylocentrotus purpuratus
Subsystem of Path2Models BMID000000141635, a genome-scale metabolic model of Strongylocentrotus purpuratus. It holds 3 reactions and 14 genes.
The model assigns no subsystems; reactions are grouped by the KEGG pathway of their KEGG reaction, so a group may be only a fragment of its pathway. Arrows are two-way because the pipeline did not curate directions.

1. R07055, EC 1.14.14.1
   H2O + NADP(+) + 9,10-epoxy-12-cis-octadecenoate ⇌ H(+) + linoleate + dioxygen + NADPH  (intracellular)
   Genes: LOC578821 or LOC579059 or LOC581116
   KEGG R07055

2. R07056, EC 1.14.13.-, 1.14.14.1
   H2O + NADP(+) + (+)-vernolate ⇌ H(+) + linoleate + dioxygen + NADPH  (intracellular)
   Genes: LOC578821 or LOC579059 or LOC581116
   KEGG R07056

3. Phosphatidylcholine 2-acylhydrolase, EC 3.1.1.4
   linoleate + 1-acylglycerophosphocholine ⇌ a 1,2-diacyl-sn-glycero-3-phosphocholine + H2O  (intracellular)
   Genes: LOC100889667 or LOC100889667 or LOC100892711 or pla2g6 or LOC105439400 or LOC590364 or LOC752200 or LOC752643 or LOC757138 or LOC762932 or 764528 or LOC764996
   KEGG R07064

Genes: LOC578821, LOC579059, LOC581116, LOC100889667, LOC100892711, pla2g6, LOC105439400, LOC590364, LOC752200, LOC752643, LOC757138, LOC762932, 764528, LOC764996